# Pentose phosphate pathway - Paenibacillus tritici
KEGG pathway ptri00030
Organism: Paenibacillus tritici (Prokaryotes > Bacteria > Bacilli > Paenibacillus)
Derived from the reference map by orthology, which does not show that the pathway is active here.
Class: Metabolism > Carbohydrate metabolism

[Pentose phosphate pathway (Pentose phosphate cycle) (module M00004, complete in this genome)]
1. beta-D-Glucose 6-phosphate => D-Glucono-1,5-lactone 6-phosphate. beta-D-Glucose 6-phosphate + NADP+ <=> D-Glucono-1,5-lactone 6-phosphate + NADPH + H+ (R02736, EC 1.1.1.363, 1.1.1.49). Catalysed by glucose-6-phosphate 1-dehydrogenase: KDC22_18945, KDC22_28080. Alternatively: beta-D-Glucose 6-phosphate + NAD+ <=> D-Glucono-1,5-lactone 6-phosphate + NADH + H+ (R10907, EC 1.1.1.363). Catalysed by glucose-6-phosphate 1-dehydrogenase: KDC22_18945, KDC22_28080.
2. D-Glucono-1,5-lactone 6-phosphate => 6-Phospho-D-gluconate. D-Glucono-1,5-lactone 6-phosphate + H2O <=> 6-Phospho-D-gluconate (R02035, EC 3.1.1.31). Catalysed by 6-phosphogluconolactonase: KDC22_02225, KDC22_13915.
3. 6-Phospho-D-gluconate => D-Ribulose 5-phosphate. 6-Phospho-D-gluconate + NADP+ <=> D-Ribulose 5-phosphate + CO2 + NADPH + H+ (R01528, EC 1.1.1.44). Catalysed by 6-phosphogluconate dehydrogenase: gndA (KDC22_13395), gnd (KDC22_18940). Alternatively: 6-Phospho-D-gluconate + NAD+ <=> D-Ribulose 5-phosphate + CO2 + NADH + H+ (R10221, EC 1.1.1.343). Catalysed by 6-phosphogluconate dehydrogenase: gndA, gnd.
4. D-Ribulose 5-phosphate <=> D-Xylulose 5-phosphate (R01529, EC 5.1.3.1). Catalysed by ribulose-phosphate 3-epimerase: KDC22_13700.
5. From the product of step 3: D-Ribulose 5-phosphate <=> D-Ribose 5-phosphate. D-Ribose 5-phosphate <=> D-Ribulose 5-phosphate (R01056, EC 5.3.1.6). Catalysed by ribose 5-phosphate isomerase A: rpiA (KDC22_13985).
6. D-Ribose 5-phosphate + D-Xylulose 5-phosphate <=> Sedoheptulose 7-phosphate + D-Glyceraldehyde 3-phosphate. Sedoheptulose 7-phosphate + D-Glyceraldehyde 3-phosphate <=> D-Ribose 5-phosphate + D-Xylulose 5-phosphate (R01641, EC 2.2.1.1). Catalysed by transketolase: tkt (KDC22_06140).
7. Sedoheptulose 7-phosphate + D-Glyceraldehyde 3-phosphate <=> D-Erythrose 4-phosphate + D-Fructose 6-phosphate (R08575, EC 2.2.1.2). Catalysed by transaldolase: fsa (KDC22_13960).
8. D-Erythrose 4-phosphate + D-Xylulose 5-phosphate <=> D-Fructose 6-phosphate + D-Glyceraldehyde 3-phosphate. D-Fructose 6-phosphate + D-Glyceraldehyde 3-phosphate <=> D-Erythrose 4-phosphate + D-Xylulose 5-phosphate (R01067, EC 2.2.1.1). Catalysed by transketolase: tkt.
9. D-Fructose 6-phosphate <=> alpha-D-Glucose 6-phosphate. alpha-D-Glucose 6-phosphate <=> D-Fructose 6-phosphate (R13199, EC 5.3.1.9). Catalysed by glucose-6-phosphate isomerase: KDC22_06155.
10. alpha-D-Glucose 6-phosphate <=> beta-D-Glucose 6-phosphate (R02739, EC 5.3.1.9). Catalysed by glucose-6-phosphate isomerase: KDC22_06155.

[Formaldehyde assimilation, ribulose monophosphate pathway (module M00345, complete in this genome)]
1. D-Ribulose 5-phosphate + Formaldehyde <=> D-arabino-Hex-3-ulose 6-phosphate (R05338, EC 4.1.2.43). Catalysed by 3-hexulose-6-phosphate synthase: hxlA (KDC22_31575).
2. D-arabino-Hex-3-ulose 6-phosphate <=> D-Fructose 6-phosphate (R05339, EC 5.3.1.27). Catalysed by 6-phospho-3-hexuloisomerase: hxlB (KDC22_31570).
3. D-Fructose 6-phosphate => D-Fructose 1,6-bisphosphate. ATP + D-Fructose 6-phosphate <=> ADP + D-Fructose 1,6-bisphosphate (R00756, EC 2.7.1.11). Catalysed by 6-phosphofructokinase 1: pfkA (KDC22_11135).
4. D-Fructose 1,6-bisphosphate <=> D-Glyceraldehyde 3-phosphate. D-Fructose 1,6-bisphosphate <=> Glycerone phosphate + D-Glyceraldehyde 3-phosphate (R01068, EC 4.1.2.13). Catalysed by fructose-bisphosphate aldolase, class I: KDC22_10305; fructose-bisphosphate aldolase, class II: fba (KDC22_00595), KDC22_28485.

[Further reactions]
- 2-Dehydro-3-deoxy-6-phospho-D-gluconate <=> D-Glyceraldehyde 3-phosphate + Pyruvate (R05605, EC 4.1.2.14). Catalysed by 2-dehydro-3-deoxyphosphogluconate aldolase / (4S)-4-hydroxy-2-oxoglutarate aldolase: KDC22_17495, KDC22_25410.
- D-Ribose 5-phosphate <=> 5-Phospho-alpha-D-ribose 1-diphosphate. ATP + D-Ribose 5-phosphate <=> AMP + 5-Phospho-alpha-D-ribose 1-diphosphate (R01049, EC 2.7.6.1). Catalysed by ribose-phosphate pyrophosphokinase: KDC22_00190, KDC22_00810.
- 2-Dehydro-3-deoxy-D-gluconate => 2-Dehydro-3-deoxy-6-phospho-D-gluconate. ATP + 2-Dehydro-3-deoxy-D-gluconate <=> ADP + 2-Dehydro-3-deoxy-6-phospho-D-gluconate (R01541, EC 2.7.1.45). Catalysed by 2-dehydro-3-deoxygluconokinase: KDC22_08460, KDC22_17490, KDC22_25415, KDC22_28920.
- D-Xylulose 5-phosphate => D-Glyceraldehyde 3-phosphate. D-Xylulose 5-phosphate + Orthophosphate <=> Acetyl phosphate + D-Glyceraldehyde 3-phosphate + H2O (R01621, EC 4.1.2.9). Catalysed by xylulose-5-phosphate/fructose-6-phosphate phosphoketolase: KDC22_01215.
- D-Fructose 1,6-bisphosphate => D-Fructose 6-phosphate. D-Fructose 1,6-bisphosphate + H2O <=> D-Fructose 6-phosphate + Orthophosphate (R00762, EC 3.1.3.11). Catalysed by fructose-1,6-bisphosphatase II: glpX (KDC22_05380).
- alpha-D-Glucose 6-phosphate <=> beta-D-Fructose 6-phosphate (R02740, EC 5.3.1.9). Catalysed by glucose-6-phosphate isomerase: KDC22_06155.
- D-Gluconic acid => 6-Phospho-D-gluconate. ATP + D-Gluconic acid <=> ADP + 6-Phospho-D-gluconate (R01737, EC 2.7.1.12). Catalysed by gluconokinase: gntK (KDC22_00760).
- D-Ribose <=> D-Ribose 5-phosphate. ATP + D-Ribose <=> ADP + D-Ribose 5-phosphate (R01051, EC 2.7.1.15). Catalysed by ribokinase: rbsK (KDC22_04245), rbsK (KDC22_19810).
- alpha-D-Ribose 1-phosphate <=> D-Ribose 5-phosphate (R01057, EC 5.4.2.2, 5.4.2.7). Catalysed by phosphoglucomutase: KDC22_30640; phosphopentomutase: deoB (KDC22_21470).
- 2-Deoxy-D-ribose 1-phosphate <=> 2-Deoxy-D-ribose 5-phosphate (R02749, EC 5.4.2.7). Catalysed by phosphopentomutase: deoB.
- 2-Deoxy-D-ribose 5-phosphate <=> D-Glyceraldehyde 3-phosphate. 2-Deoxy-D-ribose 5-phosphate <=> D-Glyceraldehyde 3-phosphate + Acetaldehyde (R01066, EC 4.1.2.4). Catalysed by deoxyribose-phosphate aldolase: deoC (KDC22_28990).
- Deoxyribose <=> 2-Deoxy-D-ribose 5-phosphate. 2-Deoxy-D-ribose 5-phosphate + ADP <=> Deoxyribose + ATP (R02750, EC 2.7.1.15). Catalysed by ribokinase: rbsK.

[Modules complete in this genome]
- Glucuronate degradation, glucuronate => pyruvate + glyceraldehyde-3P (M00061)
- Formaldehyde assimilation, ribulose monophosphate pathway (M00345)
- Pentose phosphate pathway (Pentose phosphate cycle) (M00004)
- PRPP biosynthesis, ribose-5P => PRPP (M00005)
- Pentose phosphate pathway, oxidative phase, glucose-6P => ribulose-5P (M00006)
- Pentose phosphate pathway, non-oxidative phase, fructose-6P => ribose-5P (M00007)
- Galacturonate degradation, bacteria, galacturonate => pyruvate + glyceraldehyde-3P (M00631)
- Pentose phosphate pathway, archaea, fructose-6P => ribose-5P (M00580)
